# Monobactam biosynthesis - Cellulomonas chengniuliangii
KEGG pathway cche00261
Organism: Cellulomonas chengniuliangii (Prokaryotes > Bacteria > Actinomycetota > Cellulomonas)
Derived from the reference map by orthology, which does not show that the pathway is active here.
Class: Metabolism > Biosynthesis of other secondary metabolites

Monobactams are beta-lactam antibiotics containing a monocyclic beta-lactam nucleus, which is structurally different from penicillin and cephalosporin core structures with another fused ring. This diagram shows biosynthesis of nocardicin A, a naturally occurring monobactam, via the pentapeptide formed by condensation of L-4-hydroxyphenylglycine (L-pHPG), L-arginine and L-serine. Other naturally occurring monobactams are also shown but the biosynthetic pathway is not yet fully characterized. Sulfazecin and other 3-aminomonobactamic acid derivatives are derived from serine or threonine, and tabtoxinine-beta-lactam is a phytotoxin. Aztreonam, a synthetic monobactam originally isolated as SQ 26,180 from Chromobacterium violaceum, is the first clinically used monobactam.

## Reactions
- L-Aspartate => 4-Phospho-L-aspartate. ATP + L-Aspartate <=> ADP + 4-Phospho-L-aspartate (R00480, EC 2.7.2.4). Catalysed by aspartate kinase: NP064_14865.
- Sulfate => Adenylyl sulfate. ATP + Sulfate <=> Diphosphate + Adenylyl sulfate (R00529, EC 2.7.7.4). Catalysed by sulfate adenylyltransferase subunit 1: NP064_08545; sulfate adenylyltransferase subunit 2: cysD (NP064_08540).
- Pyruvate + L-Aspartate 4-semialdehyde => (2S,4S)-4-Hydroxy-2,3,4,5-tetrahydrodipicolinate. L-Aspartate 4-semialdehyde + Pyruvate <=> (2S,4S)-4-Hydroxy-2,3,4,5-tetrahydrodipicolinate + H2O (R10147, EC 4.3.3.7). Catalysed by 4-hydroxy-tetrahydrodipicolinate synthase: NP064_09210, dapA (NP064_10095).
- (2S,4S)-4-Hydroxy-2,3,4,5-tetrahydrodipicolinate => 2,3,4,5-Tetrahydrodipicolinate. 2,3,4,5-Tetrahydrodipicolinate + NAD+ + H2O <=> (2S,4S)-4-Hydroxy-2,3,4,5-tetrahydrodipicolinate + NADH + H+ (R04198, EC 1.17.1.8). Catalysed by 4-hydroxy-tetrahydrodipicolinate reductase: dapB (NP064_10140).
- (2S,4S)-4-Hydroxy-2,3,4,5-tetrahydrodipicolinate => 2,3,4,5-Tetrahydrodipicolinate. 2,3,4,5-Tetrahydrodipicolinate + NADP+ + H2O <=> (2S,4S)-4-Hydroxy-2,3,4,5-tetrahydrodipicolinate + NADPH + H+ (R04199, EC 1.17.1.8). Catalysed by 4-hydroxy-tetrahydrodipicolinate reductase: dapB.

## Other genes on the map
- NP064_14860: aspartate-semialdehyde dehydrogenase [K00133; EC 1.2.1.11]
